Snupn
Organism: Mus musculus (translated from human by orthology)
Evidence: text mining, prediction, high-throughput screens or automatic expansion of pathway diagrams; not curated as such by hand
Identifier: Q80W37
Protein name: Snurportin-1

Text-mined or predicted regulation:
Transcription factors without a cited paper, each regulates transcription of Snupn: Adnp, Sp4 [ReMap, DoRothEA confidence D]; Ctcf [ARACNe-GTEx, PAZAR, DoRothEA confidence D]; Egr1, Ets1, Fos, Foxp1, Gata3, Stat1 [PAZAR, DoRothEA confidence D]; Gtf2b [ENCODE-proximal]
Phosphorylation at Ser75 by Prkaa2 [PhosphoNetworks]